# Protein modification > phosphorylation > STE protein kinase superfamily > protein kinase (MAPKK)

Organism: Aquilegia oxysepala
Source: MapMan bin assignment (PLAZA 5.0)

Genes assigned to this bin (6):
Aqoxy2G02433 Aqoxy3G02218 Aqoxy3G04066 Aqoxy5G03809 Aqoxy7G03144 Aqoxy7G04017

Identifier: 18.4.2.1
Parent bin: Protein modification > phosphorylation > STE protein kinase superfamily
